# Glycosylphosphatidylinositol (GPI)-anchor biosynthesis - Kluyveromyces lactis
KEGG pathway kla00563
Organism: Kluyveromyces lactis (Eukaryotes > Fungi > Ascomycetes > Saccharomycetes)
Derived from the reference map by orthology, which does not show that the pathway is active here.
Class: Metabolism > Glycan biosynthesis and metabolism

Cell surface proteins can be attached to the cell membrane via the glycolipid structure called glycosylphosphatidylinositol (GPI) anchor. Hundreds of GPI-anchored proteins have been identified in many eukaryotes ranging from protozoa and fungi to mammals. All protein-linked GPI anchors share a common core structure, characterized by the substructure Man (a1-4) GlcN (a1-6) myo-inositol-1P-lipid. Biosynthesis of GPI anchors proceeds in three stages: (i) preassembly of a GPI precursor in the ER membrane, (ii) attachment of the GPI to the C-terminus of a newly synthesized protein in the lumen of the ER, and (iii) lipid remodeling and/or carbohydrate side-chain modifications in the ER and the Golgi. Defects of GPI anchor biosynthesis gene result in a genetic disorder, paroxysmal nocturnal hemoglobinuria.

## GPI-anchor biosynthesis, core oligosaccharide (module M00065, partly present)
Step 1: 1-Phosphatidyl-D-myo-inositol => (GlcNAc)1 (Ino-P)1. UDP-N-acetyl-D-glucosamine + 1-Phosphatidyl-D-myo-inositol <=> UDP + G00143 (R05916, EC 2.4.1.198). Catalysed by phosphatidylinositol N-acetylglucosaminyltransferase subunit A: KLLA0_C09713g; phosphatidylinositol N-acetylglucosaminyltransferase subunit H: KLLA0_E08493g; phosphatidylinositol N-acetylglucosaminyltransferase subunit C: KLLA0_E23475g; phosphatidylinositol N-acetylglucosaminyltransferase subunit Q: KLLA0_E16105g; phosphatidylinositol N-acetylglucosaminyltransferase subunit P: KLLA0_B01133g.
Step 2: (GlcNAc)1 (Ino-P)1 => (GlcN)1 (Ino-P)1. G00143 + H2O <=> G00144 + Acetate (R05917, EC 3.5.1.89). Catalysed by N-acetylglucosaminylphosphatidylinositol deacetylase: KLLA0_D01430g.
Step 3: (GlcN)1 (Ino-P)1 => (GlcN)1 (Ino(acyl)-P)1. G00144 + Palmitoyl-CoA <=> G00145 + CoA (R05918, EC 2.3.-.-). Catalysed by glucosaminylphosphatidylinositol acyltransferase: KLLA0_F14278g.
Step 4: (GlcN)1 (Ino(acyl)-P)1 => (GlcN)1 (Ino(acyl)-P)1 (Man)1. Dolichyl phosphate D-mannose + G00145 <=> Dolichyl phosphate + G00146 (R05919, EC 2.4.1.-). Catalysed by GPI mannosyltransferase 1 subunit M: KLLA0_D09647g; GPI mannosyltransferase 1 subunit X: KLLA0_C00759g.
Step 5: (GlcN)1 (Ino(acyl)-P)1 (Man)1 <=> (GlcN)1 (Ino(acyl)-P)1 (Man)2. G00146 + Dolichyl phosphate D-mannose <=> G13128 + Dolichyl phosphate (R12350, EC 2.4.1.-). Catalysed by GPI mannosyltransferase 2: KLLA0_E17161g.
Step 6: (GlcN)1 (Ino(acyl)-P)1 (Man)2 <=> (GlcN)1 (Ino(acyl)-P)1 (Man)2 (EtN)1 (P)1. G13128 + Phosphatidylethanolamine <=> G00148 + 1,2-Diacyl-sn-glycerol (R12351, EC 2.7.-.-). Catalysed by GPI ethanolamine phosphate transferase 1: KLLA0_B07249g.
Step 7: (GlcN)1 (Ino(acyl)-P)1 (Man)2 (EtN)1 (P)1 => (GlcN)1 (Ino(acyl)-P)1 (Man)3 (EtN)1 (P)1. Dolichyl phosphate D-mannose + G00148 <=> Dolichyl phosphate + G00149 (R05922, EC 2.4.1.-). Catalysed by GPI mannosyltransferase 3: KLLA0_E14719g.
Step 8: (GlcN)1 (Ino(acyl)-P)1 (Man)3 (EtN)1 (P)1 => (GlcN)1 (Ino(acyl)-P)1 (Man)3 (EtN)2 (P)2. Phosphatidylethanolamine + G00149 <=> 1,2-Diacyl-sn-glycerol + G13044 (R08107, EC 2.7.-.-). Catalysed by GPI ethanolamine phosphate transferase 2/3 subunit F: KLLA0_C10252g; GPI ethanolamine phosphate transferase 3 subunit O: KLLA0_C17534g.
Step 9: (GlcN)1 (Ino(acyl)-P)1 (Man)3 (EtN)2 (P)2 => (GlcN)1 (Ino(acyl)-P)1 (Man)3 (EtN)3 (P)3. Phosphatidylethanolamine + G13044 <=> 1,2-Diacyl-sn-glycerol + G13152 (R12702, EC 2.7.-.-). Catalysed by GPI ethanolamine phosphate transferase 2/3 subunit F: KLLA0_C10252g; ethanolamine phosphate transferase 2 subunit G: KLLA0_F01705g.

## GPI-anchor remodeling (module M00983, partly present)
Step 1: C22970 => C22971. C22970 + H2O <=> C22971 + Hexadecanoic acid (R13398, EC 3.-.-.-). Catalysed by GPI inositol-deacylase: KLLA0_F25124g.
Step 2: C22971 => C22963. C22971 + H2O <=> C22963 + Ethanolamine phosphate (R13399, EC 3.1.-.-). Catalysed by ethanolamine phosphate phosphodiesterase: KLLA0_D18238g.
Step 3: C22963 => C22964. C22963 + H2O <=> C22964 + Unsaturated fatty acid (R13394, EC 3.1.1.-). Catalysed by post-GPI attachment to proteins factor 3: KLLA0_C02101g.
Step 4: C22964 => C22965. Reaction R13396. No gene is listed for this step.

## Further reactions
(GlcN)1 (Ino-P)1 => 6-(alpha-D-glucosaminyl)-1D-myo-inositol. G00144 + H2O <=> 6-(alpha-D-glucosaminyl)-1D-myo-inositol + Phosphatidate (R06623, EC 3.1.4.50). Catalysed by glycosylphosphatidylinositol phospholipase D: KLLA0_E15401g.
Dolichyl phosphate D-mannose + (GlcN)1 (Ino(acyl)-P)1 (Man)3 (EtN)1 (P)1 => (GlcN)1 (Ino(acyl)-P)1 (Man)4 (EtN)1 (P)1. Dolichyl phosphate D-mannose + G00149 <=> Dolichyl phosphate + G00140 (R07129, EC 2.4.1.-). Catalysed by GPI mannosyltransferase 4: KLLA0_C06567g.
(GlcN)1 (Ino(acyl)-P)1 (Man)4 (EtN)1 (P)1 + Phosphatidylethanolamine => (GlcN)1 (Ino(acyl)-P)1 (Man)4 (EtN)2 (P)2. Phosphatidylethanolamine + G00140 <=> 1,2-Diacyl-sn-glycerol + G00141 (R05923, EC 2.7.-.-). Catalysed by GPI ethanolamine phosphate transferase 2/3 subunit F: KLLA0_C10252g; GPI ethanolamine phosphate transferase 3 subunit O: KLLA0_C17534g.
(GlcN)1 (Ino(acyl)-P)1 (Man)4 (EtN)2 (P)2 + Phosphatidylethanolamine => (GlcN)1 (Ino(acyl)-P)1 (Man)4 (EtN)3 (P)3. Phosphatidylethanolamine + G00141 <=> 1,2-Diacyl-sn-glycerol + G00151 (R05924, EC 2.7.-.-). Catalysed by GPI ethanolamine phosphate transferase 2/3 subunit F: KLLA0_C10252g; ethanolamine phosphate transferase 2 subunit G: KLLA0_F01705g.
C22972 => Hexadecanoic acid + C22966. C22972 + H2O <=> C22966 + Hexadecanoic acid (R12687, EC 3.-.-.-). Catalysed by GPI inositol-deacylase: KLLA0_F25124g.

## Other genes on the map
KLLA0_F19118g: uncharacterized protein [K05289]
KLLA0_E17051g: uncharacterized protein [K05290]
KLLA0_B01045g: uncharacterized protein [K05291]
KLLA0_A09515g: uncharacterized protein [K05292]
KLLA0_E04907g: uncharacterized protein [K05293]
